A KEGG organism pathway
Organism: Candidatus Desulfobacillus denitrificans (Prokaryotes > Bacteria > Betaproteobacteria > Desulfobacillus)
The steps and any description are KEGG's general ones. This genome's genes are matched to them by orthology.

## Reactions
- Indole-3-acetaldehyde => Indole-3-acetate. Indole-3-acetaldehyde + NAD+ + H2O <=> Indole-3-acetate + NADH + H+ (R02678, EC 1.2.1.3). Catalysed by aldehyde dehydrogenase (NAD+): DSYM_13770.
- 2-Oxoadipate => Glutaryl-CoA. 2-Oxoadipate + CoA + NAD+ <=> Glutaryl-CoA + CO2 + NADH + H+ (R01933, EC 1.2.1.-). Catalysed by dihydrolipoyl dehydrogenase: DSYM_17950, DSYM_24780, DSYM_25950; 2-oxoglutarate dehydrogenase E2 component (dihydrolipoamide succinyltransferase): DSYM_17960.
- Glutaryl-CoA => Crotonoyl-CoA. Glutaryl-CoA + Electron-transferring flavoprotein <=> Crotonoyl-CoA + Reduced electron-transferring flavoprotein + CO2 (R02488, EC 1.3.8.6). Catalysed by glutaryl-CoA dehydrogenase: DSYM_16700.
- Crotonoyl-CoA => (S)-3-Hydroxybutanoyl-CoA. (S)-3-Hydroxybutanoyl-CoA <=> Crotonoyl-CoA + H2O (R03026, EC 4.2.1.17). Catalysed by enoyl-CoA hydratase: DSYM_05880; 3-hydroxyacyl-CoA dehydrogenase / enoyl-CoA hydratase / 3-hydroxybutyryl-CoA epimerase: DSYM_26110, DSYM_01900.
- (S)-3-Hydroxybutanoyl-CoA => Acetoacetyl-CoA. (S)-3-Hydroxybutanoyl-CoA + NAD+ <=> Acetoacetyl-CoA + NADH + H+ (R01975, EC 1.1.1.35). Catalysed by 3-hydroxyacyl-CoA dehydrogenase / enoyl-CoA hydratase / 3-hydroxybutyryl-CoA epimerase: DSYM_26110, DSYM_01900.
- Acetoacetyl-CoA => Acetyl-CoA. 2 Acetyl-CoA <=> CoA + Acetoacetyl-CoA (R00238, EC 2.3.1.9). Catalysed by acetyl-CoA C-acetyltransferase: DSYM_10300, DSYM_13790, DSYM_26130, DSYM_29440, DSYM_01910.
- 5-Hydroxyindoleacetaldehyde => 5-Hydroxyindoleacetate. 5-Hydroxyindoleacetaldehyde + NAD+ + H2O <=> 5-Hydroxyindoleacetate + H+ + NADH (R04903, EC 1.2.1.3). Catalysed by aldehyde dehydrogenase (NAD+): DSYM_13770.

Name of this pathway: Tryptophan metabolism - Candidatus Desulfobacillus denitrificans
KEGG pathway ddz00380
Class: Metabolism > Amino acid metabolism
